Zdhhc2
Organism: Rattus norvegicus (translated from human by orthology)
Evidence: text mining, prediction, high-throughput screens or automatic expansion of pathway diagrams; not curated as such by hand
Identifier: Q9JKR5
Protein name: Palmitoyltransferase ZDHHC2

Text-mined or predicted regulation:
1. A6JA02 induces transcription of Zdhhc2 [ExTRI; PMID 20147518]
2. Ybx3 induces transcription of Zdhhc2 [ExTRI; PMID 10913087]
3. Transcription factors without a cited paper, each regulates transcription of Zdhhc2: A0A8I5ZMQ8, A6IHU9, Egr1, Ets1, Foxa1, Tal1, Tfap2c [PAZAR, DoRothEA confidence D]; A0A8I6AE94, Kmt2a [ReMap, DoRothEA confidence D]